One subsystem of phaeogem Chordaria linearis, a genome-scale metabolic model of Chordaria linearis: 3 reactions and 17 genes.

1. NADP+:ferredoxin oxidoreductase
   NADP+ + H+ + 2 a reduced ferredoxin [iron-sulfur] cluster ⇌ 2 an oxidized ferredoxin [iron-sulfur] cluster + NADPH  (extracellular)
   Genes: (C_linearis_contig25_6368_1) or (C_linearis_contig76_15206_1) or (C_linearis_contig3_7691_1) or (C_linearis_contig106_991_1 and C_linearis_contig106_985_1) or (C_linearis_contig24_6221_1) or (C_linearis_contig106_991_1)

2. Q-cycle
   a plastoquinol [cytosol] + 2 an oxidized plastocyanin [cytosol] + 2 H+ [extracellular] → 2 a reduced plastocyanin [cytosol] + 4 H+ [cytosol] + a plastoquinone [cytosol]
   Genes: (C_linearis_contig58_12764_1) or (C_linearis_contig142_2992_1)

3. H2O:plastoquinone reductase (light-dependent)
   hν [cytosol] + 2 a plastoquinone [cytosol] + 4 H+ [extracellular] + 2 H2O [cytosol] → 2 a plastoquinol [cytosol] + 4 H+ [cytosol] + dioxygen [cytosol]
   Genes: (C_linearis_contig152_3460_1 and C_linearis_contig176_4133_1) or (C_linearis_contig159_3529_1 and C_linearis_contig152_3462_1) or (C_linearis_contig159_3529_1 and C_linearis_contig152_3462_1 and C_linearis_contig142_2995_1) or (C_linearis_contig176_4133_1) or (C_linearis_contig152_3460_1) or (C_linearis_contig73_14962_1) or (C_linearis_contig159_3519_1) or (C_linearis_contig43_10595_1) or (C_linearis_contig29_7456_1) or (C_linearis_contig159_3529_1)

Subsystem: photosynthesis light reactions